External stimuli response > salinity
Avicennia marina, MapMan bin assignment (PLAZA 5.0)

Identifier: 26.6
Parent bin: External stimuli response
Child terms with annotated genes: External stimuli response > salinity > SOS (Salt Overly Sensitive) signalling pathway (12); External stimuli response > salinity > gibberellin-abscisic acid signalling pathways crosstalk (7)

External stimuli response > salinity > SOS (Salt Overly Sensitive) signalling pathway (12):
MSTRG.10671 MSTRG.11660 MSTRG.12648 MSTRG.1679 MSTRG.18582 MSTRG.2101 MSTRG.21200 MSTRG.23613 MSTRG.24420 MSTRG.26419 MSTRG.27028 MSTRG.8655

External stimuli response > salinity > gibberellin-abscisic acid signalling pathways crosstalk (7):
MSTRG.12259, MSTRG.13602, MSTRG.14907, MSTRG.2152, MSTRG.2613, MSTRG.3719, MSTRG.6619
